GMP biosynthesis in Dysgonomonas hofstadii

Class: Purine metabolism. Proteins placed by automatic annotation (unreviewed entries).

Sub-pathway: GMP from XMP (L-Gln route)
Step 1 of 1: GMP synthase (glutamine-hydrolyzing) (EC 6.3.5.2). Genes: guaA (GGR21_003526, A0A840CQA1)
  XMP + L-glutamine + ATP + H2O = GMP + L-glutamate + AMP + diphosphate + 2 H(+) [RHEA:11680]
